A KEGG organism pathway
Organism: Pantoea piersonii (Prokaryotes > Bacteria > Enterobacteria > Pantoea)
Genes are placed on KEGG's reference pathway by orthology. The organism may not use every step.

Reaction sequence 1 (genes listed for only part of it):
1. Palmitoyl-CoA => trans-Hexadec-2-enoyl-CoA. Palmitoyl-CoA + FAD <=> trans-Hexadec-2-enoyl-CoA + FADH2 (R01279, EC 1.3.99.-). Catalysed by acyl-CoA dehydrogenase: fadE (N5580_14465).
2. trans-Hexadec-2-enoyl-CoA <=> (S)-3-Hydroxyhexadecanoyl-CoA. (S)-3-Hydroxyhexadecanoyl-CoA <=> trans-Hexadec-2-enoyl-CoA + H2O (R04738, EC 4.2.1.17). Catalysed by 3-hydroxyacyl-CoA dehydrogenase / enoyl-CoA hydratase / 3-hydroxybutyryl-CoA epimerase: fadJ (N5580_05240); 3-hydroxyacyl-CoA dehydrogenase / enoyl-CoA hydratase / 3-hydroxybutyryl-CoA epimerase / enoyl-CoA isomerase: fadB (N5580_17195).
3. (S)-3-Hydroxyhexadecanoyl-CoA <=> 3-Oxopalmitoyl-CoA. (S)-3-Hydroxyhexadecanoyl-CoA + NAD+ <=> 3-Oxopalmitoyl-CoA + NADH + H+ (R04737, EC 1.1.1.35). Catalysed by 3-hydroxyacyl-CoA dehydrogenase / enoyl-CoA hydratase / 3-hydroxybutyryl-CoA epimerase: fadJ; 3-hydroxyacyl-CoA dehydrogenase / enoyl-CoA hydratase / 3-hydroxybutyryl-CoA epimerase / enoyl-CoA isomerase: fadB.
4. 3-Oxopalmitoyl-CoA <=> Tetradecanoyl-CoA + Acetyl-CoA. Tetradecanoyl-CoA + Acetyl-CoA <=> CoA + 3-Oxopalmitoyl-CoA (R03991, EC 2.3.1.16). Catalysed by acetyl-CoA acyltransferase: fadI (N5580_05235), fadA (N5580_17200).
5. Tetradecanoyl-CoA => trans-Tetradec-2-enoyl-CoA. Tetradecanoyl-CoA + FAD <=> trans-Tetradec-2-enoyl-CoA + FADH2 (R03990, EC 1.3.99.-). Catalysed by acyl-CoA dehydrogenase: fadE.
6. trans-Tetradec-2-enoyl-CoA <=> (S)-3-Hydroxytetradecanoyl-CoA. (S)-3-Hydroxytetradecanoyl-CoA <=> trans-Tetradec-2-enoyl-CoA + H2O (R04740, EC 4.2.1.17). Catalysed by 3-hydroxyacyl-CoA dehydrogenase / enoyl-CoA hydratase / 3-hydroxybutyryl-CoA epimerase: fadJ; 3-hydroxyacyl-CoA dehydrogenase / enoyl-CoA hydratase / 3-hydroxybutyryl-CoA epimerase / enoyl-CoA isomerase: fadB.
7. (S)-3-Hydroxytetradecanoyl-CoA <=> 3-Oxotetradecanoyl-CoA. (S)-3-Hydroxytetradecanoyl-CoA + NAD+ <=> 3-Oxotetradecanoyl-CoA + NADH (R04739, EC 1.1.1.35). Catalysed by 3-hydroxyacyl-CoA dehydrogenase / enoyl-CoA hydratase / 3-hydroxybutyryl-CoA epimerase: fadJ; 3-hydroxyacyl-CoA dehydrogenase / enoyl-CoA hydratase / 3-hydroxybutyryl-CoA epimerase / enoyl-CoA isomerase: fadB.
8. 3-Oxotetradecanoyl-CoA <=> Lauroyl-CoA + Acetyl-CoA. Lauroyl-CoA + Acetyl-CoA <=> CoA + 3-Oxotetradecanoyl-CoA (R03858, EC 2.3.1.16). Catalysed by acetyl-CoA acyltransferase: fadI, fadA.
9. Lauroyl-CoA => 2-trans-Dodecenoyl-CoA. Lauroyl-CoA + FAD <=> 2-trans-Dodecenoyl-CoA + FADH2 (R03857, EC 1.3.99.-). Catalysed by acyl-CoA dehydrogenase: fadE.
10. 2-trans-Dodecenoyl-CoA <=> (S)-3-Hydroxydodecanoyl-CoA. (S)-3-Hydroxydodecanoyl-CoA <=> 2-trans-Dodecenoyl-CoA + H2O (R04170, EC 4.2.1.17). Catalysed by 3-hydroxyacyl-CoA dehydrogenase / enoyl-CoA hydratase / 3-hydroxybutyryl-CoA epimerase: fadJ; 3-hydroxyacyl-CoA dehydrogenase / enoyl-CoA hydratase / 3-hydroxybutyryl-CoA epimerase / enoyl-CoA isomerase: fadB.
11. (S)-3-Hydroxydodecanoyl-CoA <=> 3-Oxododecanoyl-CoA. (S)-3-Hydroxydodecanoyl-CoA + NAD+ <=> 3-Oxododecanoyl-CoA + NADH + H+ (R04741, EC 1.1.1.35). Catalysed by 3-hydroxyacyl-CoA dehydrogenase / enoyl-CoA hydratase / 3-hydroxybutyryl-CoA epimerase: fadJ; 3-hydroxyacyl-CoA dehydrogenase / enoyl-CoA hydratase / 3-hydroxybutyryl-CoA epimerase / enoyl-CoA isomerase: fadB.
12. 3-Oxododecanoyl-CoA <=> Decanoyl-CoA + Acetyl-CoA. Decanoyl-CoA + Acetyl-CoA <=> CoA + 3-Oxododecanoyl-CoA (R04742, EC 2.3.1.16). Catalysed by acetyl-CoA acyltransferase: fadI, fadA.
13. Decanoyl-CoA => trans-Dec-2-enoyl-CoA. Decanoyl-CoA + FAD <=> trans-Dec-2-enoyl-CoA + FADH2 (R04754, EC 1.3.99.-). Catalysed by acyl-CoA dehydrogenase: fadE.
14. trans-Dec-2-enoyl-CoA <=> (S)-Hydroxydecanoyl-CoA. (S)-Hydroxydecanoyl-CoA <=> trans-Dec-2-enoyl-CoA + H2O (R04744, EC 4.2.1.17). Catalysed by 3-hydroxyacyl-CoA dehydrogenase / enoyl-CoA hydratase / 3-hydroxybutyryl-CoA epimerase: fadJ; 3-hydroxyacyl-CoA dehydrogenase / enoyl-CoA hydratase / 3-hydroxybutyryl-CoA epimerase / enoyl-CoA isomerase: fadB.
15. (S)-Hydroxydecanoyl-CoA <=> 3-Oxodecanoyl-CoA. Reaction R04743. No gene is listed for this step.
16. 3-Oxodecanoyl-CoA <=> Octanoyl-CoA + Acetyl-CoA. Octanoyl-CoA + Acetyl-CoA <=> CoA + 3-Oxodecanoyl-CoA (R03778, EC 2.3.1.16). Catalysed by acetyl-CoA acyltransferase: fadI, fadA.
17. Octanoyl-CoA => trans-Oct-2-enoyl-CoA. Octanoyl-CoA + FAD <=> trans-Oct-2-enoyl-CoA + FADH2 (R03777, EC 1.3.99.-). Catalysed by acyl-CoA dehydrogenase: fadE.
18. trans-Oct-2-enoyl-CoA <=> (S)-3-Hydroxyoctanoyl-CoA. (S)-3-Hydroxyoctanoyl-CoA <=> trans-Oct-2-enoyl-CoA + H2O (R04746, EC 4.2.1.17). Catalysed by 3-hydroxyacyl-CoA dehydrogenase / enoyl-CoA hydratase / 3-hydroxybutyryl-CoA epimerase: fadJ; 3-hydroxyacyl-CoA dehydrogenase / enoyl-CoA hydratase / 3-hydroxybutyryl-CoA epimerase / enoyl-CoA isomerase: fadB.
19. (S)-3-Hydroxyoctanoyl-CoA <=> 3-Oxooctanoyl-CoA. (S)-3-Hydroxyoctanoyl-CoA + NAD+ <=> 3-Oxooctanoyl-CoA + NADH + H+ (R04745, EC 1.1.1.35). Catalysed by 3-hydroxyacyl-CoA dehydrogenase / enoyl-CoA hydratase / 3-hydroxybutyryl-CoA epimerase: fadJ; 3-hydroxyacyl-CoA dehydrogenase / enoyl-CoA hydratase / 3-hydroxybutyryl-CoA epimerase / enoyl-CoA isomerase: fadB.
20. 3-Oxooctanoyl-CoA <=> Hexanoyl-CoA + Acetyl-CoA. Hexanoyl-CoA + Acetyl-CoA <=> CoA + 3-Oxooctanoyl-CoA (R04747, EC 2.3.1.16). Catalysed by acetyl-CoA acyltransferase: fadI, fadA.
21. Hexanoyl-CoA => trans-Hex-2-enoyl-CoA. Hexanoyl-CoA + FAD <=> trans-Hex-2-enoyl-CoA + FADH2 (R04751, EC 1.3.99.-). Catalysed by acyl-CoA dehydrogenase: fadE.
22. trans-Hex-2-enoyl-CoA <=> (S)-Hydroxyhexanoyl-CoA. (S)-Hydroxyhexanoyl-CoA <=> trans-Hex-2-enoyl-CoA + H2O (R04749, EC 4.2.1.17). Catalysed by 3-hydroxyacyl-CoA dehydrogenase / enoyl-CoA hydratase / 3-hydroxybutyryl-CoA epimerase: fadJ; 3-hydroxyacyl-CoA dehydrogenase / enoyl-CoA hydratase / 3-hydroxybutyryl-CoA epimerase / enoyl-CoA isomerase: fadB.
23. (S)-Hydroxyhexanoyl-CoA <=> 3-Oxohexanoyl-CoA. (S)-Hydroxyhexanoyl-CoA + NAD+ <=> 3-Oxohexanoyl-CoA + NADH + H+ (R04748, EC 1.1.1.35). Catalysed by 3-hydroxyacyl-CoA dehydrogenase / enoyl-CoA hydratase / 3-hydroxybutyryl-CoA epimerase: fadJ; 3-hydroxyacyl-CoA dehydrogenase / enoyl-CoA hydratase / 3-hydroxybutyryl-CoA epimerase / enoyl-CoA isomerase: fadB.
24. 3-Oxohexanoyl-CoA <=> Butanoyl-CoA + Acetyl-CoA. Acetyl-CoA + Butanoyl-CoA <=> CoA + 3-Oxohexanoyl-CoA (R01177, EC 2.3.1.16). Catalysed by acetyl-CoA acyltransferase: fadI, fadA.
25. Butanoyl-CoA => Crotonoyl-CoA. Butanoyl-CoA + FAD <=> FADH2 + Crotonoyl-CoA (R01175, EC 1.3.99.-). Catalysed by acyl-CoA dehydrogenase: fadE.
26. Crotonoyl-CoA <=> (S)-3-Hydroxybutanoyl-CoA. (S)-3-Hydroxybutanoyl-CoA <=> Crotonoyl-CoA + H2O (R03026, EC 4.2.1.17). Catalysed by 3-hydroxyacyl-CoA dehydrogenase / enoyl-CoA hydratase / 3-hydroxybutyryl-CoA epimerase: fadJ; 3-hydroxyacyl-CoA dehydrogenase / enoyl-CoA hydratase / 3-hydroxybutyryl-CoA epimerase / enoyl-CoA isomerase: fadB.
27. (S)-3-Hydroxybutanoyl-CoA <=> Acetoacetyl-CoA. (S)-3-Hydroxybutanoyl-CoA + NAD+ <=> Acetoacetyl-CoA + NADH + H+ (R01975, EC 1.1.1.35). Catalysed by 3-hydroxyacyl-CoA dehydrogenase / enoyl-CoA hydratase / 3-hydroxybutyryl-CoA epimerase: fadJ; 3-hydroxyacyl-CoA dehydrogenase / enoyl-CoA hydratase / 3-hydroxybutyryl-CoA epimerase / enoyl-CoA isomerase: fadB.
28. Acetoacetyl-CoA <=> Acetyl-CoA. 2 Acetyl-CoA <=> CoA + Acetoacetyl-CoA (R00238, EC 2.3.1.16). Catalysed by acetyl-CoA acyltransferase: fadI, fadA.

Further reactions:
  Hexadecanoic acid <=> Palmitoyl-CoA. ATP + Hexadecanoic acid + CoA <=> AMP + Palmitoyl-CoA + Diphosphate (R01280, EC 6.2.1.3). Catalysed by long-chain-fatty-acid---CoA ligase: fadD (N5580_07630).
  (S)-3-Hydroxybutanoyl-CoA <=> (R)-3-Hydroxybutanoyl-CoA (R03276, EC 5.1.2.3). Catalysed by 3-hydroxyacyl-CoA dehydrogenase / enoyl-CoA hydratase / 3-hydroxybutyryl-CoA epimerase: fadJ; 3-hydroxyacyl-CoA dehydrogenase / enoyl-CoA hydratase / 3-hydroxybutyryl-CoA epimerase / enoyl-CoA isomerase: fadB.
  Acyl-carrier protein + Long-chain fatty acid <=> Long-chain acyl-[acyl-carrier protein]. ATP + Long-chain fatty acid + Acyl-carrier protein <=> AMP + Diphosphate + Long-chain acyl-[acyl-carrier protein] (R01406, EC 6.2.1.20). Catalysed by acyl-[acyl-carrier-protein]-phospholipid O-acyltransferase / long-chain-fatty-acid--[acyl-carrier-protein] ligase: aas (N5580_03545).
  cis,cis-3,6-Dodecadienoyl-CoA <=> trans,cis-Lauro-2,6-dienoyl-CoA (R04756, EC 5.3.3.8). Catalysed by 3-hydroxyacyl-CoA dehydrogenase / enoyl-CoA hydratase / 3-hydroxybutyryl-CoA epimerase / enoyl-CoA isomerase: fadB.
  Primary alcohol <=> Aldehyde. Primary alcohol + NAD+ <=> Aldehyde + NADH + H+ (R00623, EC 1.1.1.1). Catalysed by S-(hydroxymethyl)glutathione dehydrogenase / alcohol dehydrogenase: N5580_05795; acetaldehyde dehydrogenase / alcohol dehydrogenase: adhE (N5580_07855); alcohol dehydrogenase, propanol-preferring: adhP (N5580_13745).
  Aldehyde <=> Fatty acid. Aldehyde + NAD+ + H2O <=> Fatty acid + NADH + H+ (R00631, EC 1.2.1.3). Catalysed by aldehyde dehydrogenase (NAD+): N5580_06550.

This pathway is Fatty acid degradation - Pantoea piersonii.
KEGG pathway kpie00071
Class: Metabolism > Lipid metabolism

Modules complete in this genome:
  beta-Oxidation, acyl-CoA synthesis (M00086)
  beta-Oxidation (M00087)
